One subsystem of Path2Models BMID000000140898, a genome-scale metabolic model of Anabaena variabilis (strain ATCC 29413 / PCC 7937): 32 reactions and 38 genes.
The model assigns no subsystems; reactions are grouped by the KEGG pathway of their KEGG reaction, so a group may be only a fragment of its pathway. Arrows are two-way because the pipeline did not curate directions.

reaction | equation | compartment | EC | gene rule | PMID
4-(2-carboxyphenyl)-4-oxobutanoyl-CoA dehydratase (cyclizing) | H2O + 1,4-dihydroxy-2-naphthoyl-CoA(4-) <=> H(+) + 4-(2'-carboxyphenyl)-4-oxobutyryl-CoA | intracellular | 4.1.3.36 | Ava_0166 or MetaCyc_GCY3_166_MONOMER | -
O-Succinylbenzoate:CoA ligase (AMP-forming) | diphosphate(3-) + AMP + 4-(2'-carboxyphenyl)-4-oxobutyryl-CoA <=> CoA + 2-succinatobenzoate + ATP | intracellular | 6.2.1.26 | Ava_2636 or MetaCyc_GCY3_2669_MONOMER or MetaCyc_GCY3_4035_MONOMER | -
(1R,6R)-6-hydroxy-2-succinylcyclohexa-2,4-diene-1-carboxylate hydrolyase (2-succinylbenzoate-forming) | 2-succinatobenzoate + H2O <=> (1R,6R)-2-(3-carboxylatopropanoyl)-6-hydroxycyclohexa-2,4-diene-1-carboxylate | intracellular | 4.2.1.113 | Ava_2635 or MetaCyc_GCY3_2668_MONOMER | -
2-succinyl-6-hydroxy-2,4-cyclohexadiene-1-carboxylate synthase | (1R,6R)-2-(3-carboxylatopropanoyl)-6-hydroxycyclohexa-2,4-diene-1-carboxylate + pyruvate <=> 2-succinyl-5-enolpyruvyl-6-hydroxy-3-cyclohexene-1-carboxylate | intracellular | 4.2.99.20 | Ava_4319 or MetaCyc_GCY3_4370_MONOMER | -
2-succinyl-5-enolpyruvyl-6-hydroxy-3-cyclohexene-1-carboxylate synthase | H(+) + 2-oxoglutarate + isochorismate(2-) <=> CO(2) + 2-succinyl-5-enolpyruvyl-6-hydroxy-3-cyclohexene-1-carboxylate | intracellular | 2.2.1.9 | Ava_4706 or MetaCyc_GCY3_4767_MONOMER | -
4-hydroxy-3-polyprenylbenzoate carboxy-lyase | H(+) + 4-Hydroxy-3-polyprenylbenzoate <=> CO(2) + 2-Polyprenylphenol | intracellular | 4.1.1.- | Ava_0550 or Ava_3709 | -
3-octaprenyl-4-hydroxybenzoate carboxy-lyase | H(+) + 4-hydroxy-3-octaprenylbenzoate <=> CO(2) + 2-octaprenylphenol | intracellular | 4.1.1.- | Ava_0550 or Ava_3709 or MetaCyc_GCY3_3755_MONOMER | -
R04987 | 3-(all-trans-octaprenyl)benzene-1,2-diol + H2O + NADP(+) <=> H(+) + 2-octaprenylphenol + dioxygen + NADPH | intracellular | 1.14.13.- | MetaCyc_GCY3_3425_MONOMER | -
4-Hydroxyphenylpyruvate:oxygen oxidoreductase (hydroxylating,decarboxylating) | CO(2) + homogentisate <=> 3-(4-hydroxyphenyl)pyruvate + dioxygen | intracellular | 1.13.11.27 | Ava_4666 or MetaCyc_GCY3_4727_MONOMER | -
L-tyrosine:2-oxoglutarate aminotransferase | 2-oxoglutarate + L-tyrosine zwitterion <=> 3-(4-hydroxyphenyl)pyruvate + L-glutamate | intracellular | 2.6.1.1, 2.6.1.5, 2.6.1.57, 2.6.1.9 | Ava_2127 or Ava_2242 or Ava_4334 | -
R08773 | H2O + 2-Polyprenyl-6-methoxy-1,4-benzoquinone <=> dioxygen + 2-Polyprenyl-6-methoxyphenol | intracellular | 1.14.13.- | Ava_1226 | -
R04989 | 2-methoxy-6-(all-trans-octaprenyl)phenol + dioxygen + NADPH <=> 6-methoxy-2-octaprenyl-1,4-benzoquinone + H2O + NADP(+) | intracellular | 1.14.13.- | Ava_1226 | -
methyltransferase | H(+) + S-adenosyl-L-homocysteine + 2-Octaprenyl-3-methyl-6-methoxy-1,4-benzoquinone <=> S-adenosyl-L-methionine + 6-methoxy-2-octaprenyl-1,4-benzoquinone | intracellular | 2.1.1.163, 2.1.1.201 | Ava_1422 or Ava_1575 or Ava_3359 | -
R06859 | H(+) + Phylloquinone + S-adenosyl-L-homocysteine <=> S-adenosyl-L-methionine + demethylphylloquinone | intracellular | 2.1.1.163 | Ava_1422 or Ava_1575 or Ava_3359 | -
R06858 | 1,4-dihydroxy-2-naphthoate + Phytyl diphosphate <=> diphosphate(3-) + CO(2) + demethylphylloquinone | intracellular | 2.5.1.- | Ava_2633 | -
all-trans-polyprenyl diphosphate:1,4-dihydroxy-2-naphthoate polyprenyltransferase | 1,4-dihydroxy-2-naphthoate + all-trans-Octaprenyl diphosphate <=> diphosphate(3-) + CO(2) + 2-Demethylmenaquinone | intracellular | 2.5.1.74 | Ava_2633 | -
S-adenosyl-L-methione:demethylmenaquinone methyltransferase | H(+) + S-adenosyl-L-homocysteine + Menaquinone <=> S-adenosyl-L-methionine + 2-Demethylmenaquinone | intracellular | 2.1.1.163 | Ava_1422 or Ava_1575 or Ava_3359 | -
S-adenosyl-L-methionine:delta-tocopherol 5-O-methyltransferase | H(+) + S-adenosyl-L-homocysteine + beta-tocopherol <=> S-adenosyl-L-methionine + delta-tocopherol | intracellular | 2.1.1.95 | Ava_4806 or MetaCyc_GCY3_1090_MONOMER or MetaCyc_GCY3_4868_MONOMER | -
R07503 | delta-tocopherol <=> 2-methyl-6-phytyl-1,4-benzoquinol | intracellular | - | Ava_2735 or MetaCyc_GCY3_2769_MONOMER | -
phytyl-diphosphate:homogentisate phytyltransferase (decarboxylating) | H(+) + homogentisate + Phytyl diphosphate <=> H(+) + diphosphate(3-) + CO(2) + 2-methyl-6-phytyl-1,4-benzoquinol | intracellular | 2.5.1.- | Ava_3472 or MetaCyc_GCY3_3518_MONOMER | -
R07501 | H(+) + S-adenosyl-L-homocysteine + 2,3-dimethyl-6-phytyl-1,4-benzoquinol <=> S-adenosyl-L-methionine + 2-methyl-6-phytyl-1,4-benzoquinol | intracellular | 2.1.1.- | MetaCyc_GCY3_1090_MONOMER | -
S-adenosyl-L-methionine:gamma-tocopherol 5-O-methyltransferase | H(+) + S-adenosyl-L-homocysteine + (+)-alpha-tocopherol <=> S-adenosyl-L-methionine + gamma-tocopherol | intracellular | 2.1.1.95 | Ava_4806 or MetaCyc_GCY3_1090_MONOMER or MetaCyc_GCY3_4868_MONOMER | -
R08774 | S-adenosyl-L-homocysteine + 2-Polyprenyl-3-methyl-6-methoxy-1,4-benzoquinone <=> S-adenosyl-L-methionine + 2-Polyprenyl-6-methoxy-1,4-benzoquinone | intracellular | 2.1.1.201 | Ava_1422 or Ava_1575 or Ava_3359 | -
S-adenosyl-L-methionine:3-(all-trans-octaprenyl)benzene-1,2-diol 2-O-methyltransferase | H(+) + 2-methoxy-6-(all-trans-octaprenyl)phenol + S-adenosyl-L-homocysteine <=> S-adenosyl-L-methionine + 3-(all-trans-octaprenyl)benzene-1,2-diol | intracellular | 2.1.1.222, 2.1.1.64 | - | -
R07502 | gamma-tocopherol <=> 2,3-dimethyl-6-phytyl-1,4-benzoquinol | intracellular | - | Ava_2735 or MetaCyc_GCY3_2769_MONOMER | -
Polyisopentenylpyrolinate:4-hydroxybenzoate nonaprenyltransferase | H(+) + diphosphate(3-) + 4-Hydroxy-3-polyprenylbenzoate <=> 4-hydroxybenzoate + all-trans-Polyprenyl diphosphate | intracellular | 2.5.1.-, 2.5.1.39 | Ava_3531 | -
all-trans-octaprenyl-diphosphate:4-hydroxybenzoate 3-octaprenyltransferase | 4-hydroxybenzoate + all-trans-Octaprenyl diphosphate <=> diphosphate(3-) + 4-hydroxy-3-octaprenylbenzoate | intracellular | 2.5.1.-, 2.5.1.39 | Ava_3531 | -
R05616 | all-trans-Hexaprenyl diphosphate + 4-hydroxybenzoate <=> diphosphate(3-) + 3-hexaprenyl-4-hydroxybenzoate | intracellular | 2.5.1.-, 2.5.1.39 | - | -
solanesyl-diphosphate:4-hydroxybenzoate nonaprenyltransferase | H(+) + diphosphate(3-) + nonaprenyl-4-hydroxybenzoate <=> 4-hydroxybenzoate + Solanesyl diphosphate | intracellular | 2.5.1.39 | - | -
4-Hydroxybenzoyl-CoA hydrolase | H2O + 4-hydroxybenzoyl-CoA(4-) <=> H(+) + CoA + 4-hydroxybenzoate | intracellular | 3.1.2.23 | MetaCyc_GCY3_3181_MONOMER | -
chorismate hydroxymutase | chorismate(2-) <=> isochorismate(2-) | intracellular | 5.4.4.2, 5.4.99.6 | Ava_2632 or MetaCyc_GCY3_2665_MONOMER | -
1,4-dihydroxy-2-naphthoyl-CoA hydrolase | H2O + 1,4-dihydroxy-2-naphthoyl-CoA(4-) <=> H(+) + CoA + 1,4-dihydroxy-2-naphthoate | intracellular | 3.1.2.28 | Ava_0397 or MetaCyc_GCY3_399_MONOMER | -

Subsystem: Ubiquinone and other terpenoid-quinone biosynthesis